Organism: Pseudotabrizicola alkalilacus. Proteins placed by automatic annotation (unreviewed entries).

Member: tRNA-guanosine(34) preQ1 transglycosylase (EC 2.4.2.29). Genes: tgt (D1012_12385, A0A411Z1K1)
  7-aminomethyl-7-carbaguanine + guanosine(34) in tRNA = 7-aminomethyl-7-carbaguanosine(34) in tRNA + guanine [RHEA:24104]
Member: S-adenosylmethionine:tRNA ribosyltransferase-isomerase (EC 2.4.99.17). Genes: queA (D1012_16720, A0A411YZ22)
  7-aminomethyl-7-carbaguanosine(34) in tRNA + S-adenosyl-L-methionine = epoxyqueuosine(34) in tRNA + adenine + L-methionine + 2 H(+) [RHEA:32155]

Pathway: tRNA-queuosine biosynthesis (trna modification) in Pseudotabrizicola alkalilacus.
